L-isoleucine biosynthesis in Saccharopolyspora rectivirgula

Class: Amino-acid biosynthesis. Proteins placed by automatic annotation (unreviewed entries).

Sub-pathway: 2-oxobutanoate from pyruvate
Step 1 of 3: (R)-citramalate synthase (EC 2.3.3.21). Genes: GU90_18070 (A0A073AUL2)
  pyruvate + acetyl-CoA + H2O = (3R)-citramalate + CoA + H(+) [RHEA:19045]

Sub-pathway: L-isoleucine from 2-oxobutanoate
Step 1 of 4: acetolactate synthase (EC 2.2.1.6). Genes: GU90_18095 (A0A073AUL7), GU90_18100 (A0A073AVD8)
  2 pyruvate + H(+) = (2S)-2-acetolactate + CO2 [RHEA:25249]
Step 2 of 4: ketol-acid reductoisomerase (NADP(+)) (EC 1.1.1.86); ketol-acid reductoisomerase [NAD(P)(+)] (EC 1.1.1.383). Genes: ilvC (GU90_18090, I0JV92)
  (2R)-2,3-dihydroxy-3-methylbutanoate + NADP(+) = (2S)-2-acetolactate + NADPH + H(+) [RHEA:22068]
  (2R,3R)-2,3-dihydroxy-3-methylpentanoate + NADP(+) = (S)-2-ethyl-2-hydroxy-3-oxobutanoate + NADPH + H(+) [RHEA:13493]
Step 3 of 4: dihydroxy-acid dehydratase (EC 4.2.1.9). Genes: ilvD (GU90_11320, A0A073AWA0), ilvD (GU90_18110, A0A073B5Y7)
  (2R)-2,3-dihydroxy-3-methylbutanoate = 3-methyl-2-oxobutanoate + H2O [RHEA:24809]
  (2R,3R)-2,3-dihydroxy-3-methylpentanoate = (S)-3-methyl-2-oxopentanoate + H2O [RHEA:27694]
Step 4 of 4: branched-chain-amino-acid transaminase (EC 2.6.1.42). Genes: GU90_10845 (A0A073AXV6)
  L-isoleucine + 2-oxoglutarate = (S)-3-methyl-2-oxopentanoate + L-glutamate [RHEA:24801]
  L-valine + 2-oxoglutarate = 3-methyl-2-oxobutanoate + L-glutamate [RHEA:24813]
  L-leucine + 2-oxoglutarate = 4-methyl-2-oxopentanoate + L-glutamate [RHEA:18321]
